A KEGG organism pathway
Organism: Auxenochlorella protothecoides (Eukaryotes > Plants > Green algae > Trebouxiophyceae)
Genes are placed on KEGG's reference pathway by orthology. The organism may not use every step.

Reaction sequence 1:
(1) Palmitoyl-CoA => trans-Hexadec-2-enoyl-CoA. Palmitoyl-CoA + FAD <=> trans-Hexadec-2-enoyl-CoA + FADH2 (R01279, EC 1.3.3.6, 1.3.8.7). Catalysed by acyl-CoA oxidase: F751_2601, F751_4377, F751_5463, F751_5728, F751_6492; acyl-CoA dehydrogenase: F751_5052.
(2) trans-Hexadec-2-enoyl-CoA <=> (S)-3-Hydroxyhexadecanoyl-CoA. (S)-3-Hydroxyhexadecanoyl-CoA <=> trans-Hexadec-2-enoyl-CoA + H2O (R04738, EC 4.2.1.17). Catalysed by enoyl-CoA hydratase/3-hydroxyacyl-CoA dehydrogenase: F751_2626.
(3) (S)-3-Hydroxyhexadecanoyl-CoA <=> 3-Oxopalmitoyl-CoA. (S)-3-Hydroxyhexadecanoyl-CoA + NAD+ <=> 3-Oxopalmitoyl-CoA + NADH + H+ (R04737, EC 1.1.1.211, 1.1.1.35). Catalysed by enoyl-CoA hydratase/3-hydroxyacyl-CoA dehydrogenase: F751_2626.
(4) 3-Oxopalmitoyl-CoA <=> Tetradecanoyl-CoA + Acetyl-CoA. Tetradecanoyl-CoA + Acetyl-CoA <=> CoA + 3-Oxopalmitoyl-CoA (R03991, EC 2.3.1.16). Catalysed by acetyl-CoA acyltransferase 1: F751_5597.
(5) Tetradecanoyl-CoA => trans-Tetradec-2-enoyl-CoA. Tetradecanoyl-CoA + FAD <=> trans-Tetradec-2-enoyl-CoA + FADH2 (R03990, EC 1.3.3.6, 1.3.8.7). Catalysed by acyl-CoA oxidase: F751_2601, F751_4377, F751_5463, F751_5728, F751_6492; acyl-CoA dehydrogenase: F751_5052.
(6) trans-Tetradec-2-enoyl-CoA <=> (S)-3-Hydroxytetradecanoyl-CoA. (S)-3-Hydroxytetradecanoyl-CoA <=> trans-Tetradec-2-enoyl-CoA + H2O (R04740, EC 4.2.1.17). Catalysed by enoyl-CoA hydratase/3-hydroxyacyl-CoA dehydrogenase: F751_2626.
(7) (S)-3-Hydroxytetradecanoyl-CoA <=> 3-Oxotetradecanoyl-CoA. (S)-3-Hydroxytetradecanoyl-CoA + NAD+ <=> 3-Oxotetradecanoyl-CoA + NADH (R04739, EC 1.1.1.211, 1.1.1.35). Catalysed by enoyl-CoA hydratase/3-hydroxyacyl-CoA dehydrogenase: F751_2626.
(8) 3-Oxotetradecanoyl-CoA <=> Lauroyl-CoA + Acetyl-CoA. Lauroyl-CoA + Acetyl-CoA <=> CoA + 3-Oxotetradecanoyl-CoA (R03858, EC 2.3.1.16). Catalysed by acetyl-CoA acyltransferase 1: F751_5597.
(9) Lauroyl-CoA => 2-trans-Dodecenoyl-CoA. Lauroyl-CoA + FAD <=> 2-trans-Dodecenoyl-CoA + FADH2 (R03857, EC 1.3.3.6, 1.3.8.7). Catalysed by acyl-CoA oxidase: F751_2601, F751_4377, F751_5463, F751_5728, F751_6492; acyl-CoA dehydrogenase: F751_5052.
(10) 2-trans-Dodecenoyl-CoA <=> (S)-3-Hydroxydodecanoyl-CoA. (S)-3-Hydroxydodecanoyl-CoA <=> 2-trans-Dodecenoyl-CoA + H2O (R04170, EC 4.2.1.17). Catalysed by enoyl-CoA hydratase/3-hydroxyacyl-CoA dehydrogenase: F751_2626.
(11) (S)-3-Hydroxydodecanoyl-CoA <=> 3-Oxododecanoyl-CoA. (S)-3-Hydroxydodecanoyl-CoA + NAD+ <=> 3-Oxododecanoyl-CoA + NADH + H+ (R04741, EC 1.1.1.211, 1.1.1.35). Catalysed by enoyl-CoA hydratase/3-hydroxyacyl-CoA dehydrogenase: F751_2626.
(12) 3-Oxododecanoyl-CoA <=> Decanoyl-CoA + Acetyl-CoA. Decanoyl-CoA + Acetyl-CoA <=> CoA + 3-Oxododecanoyl-CoA (R04742, EC 2.3.1.16). Catalysed by acetyl-CoA acyltransferase 1: F751_5597.
(13) Decanoyl-CoA => trans-Dec-2-enoyl-CoA. Decanoyl-CoA + FAD <=> trans-Dec-2-enoyl-CoA + FADH2 (R04754, EC 1.3.3.6, 1.3.8.7). Catalysed by acyl-CoA oxidase: F751_2601, F751_4377, F751_5463, F751_5728, F751_6492; acyl-CoA dehydrogenase: F751_5052.
(14) trans-Dec-2-enoyl-CoA <=> (S)-Hydroxydecanoyl-CoA. (S)-Hydroxydecanoyl-CoA <=> trans-Dec-2-enoyl-CoA + H2O (R04744, EC 4.2.1.17). Catalysed by enoyl-CoA hydratase/3-hydroxyacyl-CoA dehydrogenase: F751_2626.
(15) (S)-Hydroxydecanoyl-CoA <=> 3-Oxodecanoyl-CoA. (S)-Hydroxydecanoyl-CoA + NAD+ <=> 3-Oxodecanoyl-CoA + NADH + H+ (R04743, EC 1.1.1.211, 1.1.1.35). Catalysed by enoyl-CoA hydratase/3-hydroxyacyl-CoA dehydrogenase: F751_2626.
(16) 3-Oxodecanoyl-CoA <=> Octanoyl-CoA + Acetyl-CoA. Octanoyl-CoA + Acetyl-CoA <=> CoA + 3-Oxodecanoyl-CoA (R03778, EC 2.3.1.16). Catalysed by acetyl-CoA acyltransferase 1: F751_5597.
(17) Octanoyl-CoA => trans-Oct-2-enoyl-CoA. Octanoyl-CoA + FAD <=> trans-Oct-2-enoyl-CoA + FADH2 (R03777, EC 1.3.3.6, 1.3.8.7). Catalysed by acyl-CoA oxidase: F751_2601, F751_4377, F751_5463, F751_5728, F751_6492; acyl-CoA dehydrogenase: F751_5052.
(18) trans-Oct-2-enoyl-CoA <=> (S)-3-Hydroxyoctanoyl-CoA. (S)-3-Hydroxyoctanoyl-CoA <=> trans-Oct-2-enoyl-CoA + H2O (R04746, EC 4.2.1.17). Catalysed by enoyl-CoA hydratase/3-hydroxyacyl-CoA dehydrogenase: F751_2626.
(19) (S)-3-Hydroxyoctanoyl-CoA <=> 3-Oxooctanoyl-CoA. (S)-3-Hydroxyoctanoyl-CoA + NAD+ <=> 3-Oxooctanoyl-CoA + NADH + H+ (R04745, EC 1.1.1.211, 1.1.1.35). Catalysed by enoyl-CoA hydratase/3-hydroxyacyl-CoA dehydrogenase: F751_2626.
(20) 3-Oxooctanoyl-CoA <=> Hexanoyl-CoA + Acetyl-CoA. Hexanoyl-CoA + Acetyl-CoA <=> CoA + 3-Oxooctanoyl-CoA (R04747, EC 2.3.1.16). Catalysed by acetyl-CoA acyltransferase 1: F751_5597.
(21) Hexanoyl-CoA => trans-Hex-2-enoyl-CoA. Hexanoyl-CoA + FAD <=> trans-Hex-2-enoyl-CoA + FADH2 (R04751, EC 1.3.3.6, 1.3.8.7). Catalysed by acyl-CoA oxidase: F751_2601, F751_4377, F751_5463, F751_5728, F751_6492; acyl-CoA dehydrogenase: F751_5052.
(22) trans-Hex-2-enoyl-CoA <=> (S)-Hydroxyhexanoyl-CoA. (S)-Hydroxyhexanoyl-CoA <=> trans-Hex-2-enoyl-CoA + H2O (R04749, EC 4.2.1.17). Catalysed by enoyl-CoA hydratase/3-hydroxyacyl-CoA dehydrogenase: F751_2626.
(23) (S)-Hydroxyhexanoyl-CoA <=> 3-Oxohexanoyl-CoA. (S)-Hydroxyhexanoyl-CoA + NAD+ <=> 3-Oxohexanoyl-CoA + NADH + H+ (R04748, EC 1.1.1.211, 1.1.1.35). Catalysed by enoyl-CoA hydratase/3-hydroxyacyl-CoA dehydrogenase: F751_2626.
(24) 3-Oxohexanoyl-CoA <=> Butanoyl-CoA + Acetyl-CoA. Acetyl-CoA + Butanoyl-CoA <=> CoA + 3-Oxohexanoyl-CoA (R01177, EC 2.3.1.16, 2.3.1.9). Catalysed by acetyl-CoA C-acetyltransferase: F751_0289; acetyl-CoA acyltransferase 1: F751_5597.
(25) Butanoyl-CoA => Crotonoyl-CoA. Butanoyl-CoA + FAD <=> FADH2 + Crotonoyl-CoA (R01175, EC 1.3.3.6, 1.3.8.7). Catalysed by acyl-CoA oxidase: F751_2601, F751_4377, F751_5463, F751_5728, F751_6492; acyl-CoA dehydrogenase: F751_5052.
(26) Crotonoyl-CoA <=> (S)-3-Hydroxybutanoyl-CoA. (S)-3-Hydroxybutanoyl-CoA <=> Crotonoyl-CoA + H2O (R03026, EC 4.2.1.17). Catalysed by enoyl-CoA hydratase/3-hydroxyacyl-CoA dehydrogenase: F751_2626.
(27) (S)-3-Hydroxybutanoyl-CoA <=> Acetoacetyl-CoA. (S)-3-Hydroxybutanoyl-CoA + NAD+ <=> Acetoacetyl-CoA + NADH + H+ (R01975, EC 1.1.1.35). Catalysed by enoyl-CoA hydratase/3-hydroxyacyl-CoA dehydrogenase: F751_2626.
(28) Acetoacetyl-CoA <=> Acetyl-CoA. 2 Acetyl-CoA <=> CoA + Acetoacetyl-CoA (R00238, EC 2.3.1.16, 2.3.1.9). Catalysed by acetyl-CoA C-acetyltransferase: F751_0289; acetyl-CoA acyltransferase 1: F751_5597.

Further reactions:
- Hexadecanoic acid <=> Palmitoyl-CoA. ATP + Hexadecanoic acid + CoA <=> AMP + Palmitoyl-CoA + Diphosphate (R01280, EC 6.2.1.3). Catalysed by long-chain-fatty-acid---CoA ligase: F751_2009, F751_2010, F751_2317, F751_3388.
- cis,cis-3,6-Dodecadienoyl-CoA <=> trans,cis-Lauro-2,6-dienoyl-CoA (R04756, EC 5.3.3.8). Catalysed by Delta3-Delta2-enoyl-CoA isomerase: F751_6926.
- Primary alcohol <=> Aldehyde. Primary alcohol + NAD+ <=> Aldehyde + NADH + H+ (R00623, EC 1.1.1.1). Catalysed by S-(hydroxymethyl)glutathione dehydrogenase / alcohol dehydrogenase: F751_6614.
- Aldehyde <=> Fatty acid. Aldehyde + NAD+ + H2O <=> Fatty acid + NADH + H+ (R00631, EC 1.2.1.3). Catalysed by aldehyde dehydrogenase (NAD+): F751_2895, F751_3645, F751_5426.

Compounds on the reference map, across all species:
CoA; Acetyl-CoA; Aldehyde; Butanoyl-CoA; Palmitoyl-CoA; Fatty acid; Primary alcohol; Acyl-carrier protein; Hexadecanoic acid; Acetoacetyl-CoA; Reduced rubredoxin; Oxidized rubredoxin; Glutarate; Hexadecanal; Glutaryl-CoA; Long-chain fatty acid; 1-Hexadecanol; Crotonoyl-CoA; (S)-3-Hydroxybutanoyl-CoA; Alkane; Lauroyl-CoA; Octanoyl-CoA; Tetradecanoyl-CoA; L-Palmitoylcarnitine; 2-trans-Dodecenoyl-CoA; omega-Hydroxy fatty acid; (R)-3-Hydroxybutanoyl-CoA; alpha-Hydroxy fatty acid; (S)-3-Hydroxyhexadecanoyl-CoA; 3-Oxopalmitoyl-CoA; (S)-3-Hydroxytetradecanoyl-CoA; 3-Oxotetradecanoyl-CoA; (S)-3-Hydroxydodecanoyl-CoA; 3-Oxododecanoyl-CoA; (S)-Hydroxydecanoyl-CoA; 3-Oxodecanoyl-CoA; (S)-3-Hydroxyoctanoyl-CoA; 3-Oxooctanoyl-CoA; (S)-Hydroxyhexanoyl-CoA; 3-Oxohexanoyl-CoA; Hexanoyl-CoA; trans-Hex-2-enoyl-CoA; trans-Hexadec-2-enoyl-CoA; trans-Tetradec-2-enoyl-CoA; Decanoyl-CoA; trans-Dec-2-enoyl-CoA; trans-Oct-2-enoyl-CoA; trans,cis-Lauro-2,6-dienoyl-CoA; cis,cis-3,6-Dodecadienoyl-CoA; Long-chain acyl-[acyl-carrier protein]

The pathway described above: Fatty acid degradation - Auxenochlorella protothecoides
KEGG pathway apro00071
Class: Metabolism > Lipid metabolism

Modules complete in this genome:
- beta-Oxidation, acyl-CoA synthesis (M00086)
- beta-Oxidation (M00087)

Related pathways:
- Citrate cycle (TCA cycle); Fatty acid biosynthesis; Fatty acid elongation; Glycerolipid metabolism; Glyoxylate and dicarboxylate metabolism; Butanoate metabolism
